Ligand: LRFN3
Organism: Ovis aries

Receptors in cell-cell communication lists:
1. LRFN3: listed by ConnectomeDB2025; inferred from the human pair; PMID 18227064